Organism: Pseudomonas azotoformans. Proteins placed by automatic annotation (unreviewed entries).

Member: apolipoprotein N-acyltransferase (EC 2.3.1.269). Genes: lnt (BLL37_27455, A0A1V2J8P0)
  N-terminal S-1,2-diacyl-sn-glyceryl-L-cysteinyl-[lipoprotein] + a glycerophospholipid = N-acyl-S-1,2-diacyl-sn-glyceryl-L-cysteinyl-[lipoprotein] + a 2-acyl-sn-glycero-3-phospholipid + H(+) [RHEA:48228]

Pathway: lipoprotein biosynthesis (N-acyl transfer) (protein modification) in Pseudomonas azotoformans.
